Organism: Streptococcus bovimastitidis. Proteins placed by automatic annotation (unreviewed entries).

Sub-pathway: XMP from IMP
Step 1 of 1: IMP dehydrogenase (EC 1.1.1.205). Genes: guaB (A9Q68_08085, A0A1L8MMH0)
  IMP + NAD(+) + H2O = XMP + NADH + H(+) [RHEA:11708]

Pathway: XMP biosynthesis via de novo pathway (purine metabolism) in Streptococcus bovimastitidis.
